AGORA2 Staphylococcus haemolyticus R1P1: genome-scale metabolic model of Staphylococcus haemolyticus R1P1 (version 2.01)
AGORA2 reconstructs the metabolism of human-associated microbes: drafts from KBase/ModelSEED refined with the DEMETER pipeline (Heinken et al. 2023, PMID 36658342).

The model has 2435 reactions, 2178 metabolites and 1144 genes. Metabolites by compartment: cytosol 1706, extracellular space 472.

Subsystems (reactions, genes):
- Exchange/demand reaction: 487, 120
- Transport, extracellular: 484, 147
- Drug metabolism: 174, 4
- Glycerophospholipid metabolism: 170, 57
- Fatty acid synthesis: 112, 12
- Cell wall biosynthesis: 82, 47
- Nucleotide interconversion: 70, 50
- Valine, leucine, and isoleucine metabolism: 37, 35
- Arginine and proline metabolism: 33, 42
- Xenobiotics metabolism: 33, 30
- Glycolysis/gluconeogenesis: 31, 54
- Folate metabolism: 29, 31
- Pyruvate metabolism: 27, 44
- Methionine and cysteine metabolism: 26, 34
- Ubiquinone and other terpenoid-quinone biosynthesis: 24, 11
- Fatty acid oxidation: 24, 20
- Glycine, serine, alanine, and threonine metabolism: 23, 29
- Pyrimidine synthesis: 23, 15
- Pentose phosphate pathway: 23, 33
- Citric acid cycle: 20, 31
- Pyrimidine catabolism: 18, 14
- Peptide metabolism: 18, 3
- Flavonoid, isoflavonoid, and polyphenol metabolism: 17, 16
- Fructose and mannose metabolism: 16, 29
- Aminosugar metabolism: 15, 24
- Reactions with no subsystem: 15, 28
- Starch and sucrose metabolism: 15, 12
- Purine catabolism: 14, 15
- Pentose and glucuronate interconversions: 14, 17
- Tryptophan metabolism: 14, 22
- Thiamine metabolism: 14, 24
- Miscellaneous: 13, 27
- Phenylalanine metabolism: 13, 16
- NAD metabolism: 13, 12
- Lysine metabolism: 12, 18
- CoA synthesis: 12, 14
- Glutamate metabolism: 12, 16
- Vitamin B2 metabolism: 12, 14
- Purine synthesis: 11, 12
- Propanoate metabolism: 10, 17
- Vitamin B12 metabolism: 10, 7
- Heme synthesis: 10, 10
- Terpenoid backbone biosynthesis: 9, 7
- Sulfur metabolism: 8, 17
- Alanine and aspartate metabolism: 8, 9
- Glyoxylate and dicarboxylate metabolism: 7, 13
- Butanoate metabolism: 7, 11
- Tyrosine metabolism: 7, 12
- Glutathione metabolism: 7, 8
- Beta-alanine metabolism: 7, 15
- Biotin metabolism: 7, 10
- Squalene and cholesterol synthesis: 7, 16
- Vitamin B6 metabolism: 6, 8
- Galactose metabolism: 6, 10
- Urea cycle: 6, 10
- Inositol phosphate metabolism: 6, 6
- Unassigned: 6, 8
- Cholesterol metabolism: 5, 6
- Nucleotide salvage pathway: 4, 6
- Phenylpropanoid biosynthesis: 4, 2
- Nucleotide sugar metabolism: 4, 7
- Histidine metabolism: 4, 10
- O-glycan degradation: 4, 1
- Vitamin A metabolism: 4, 6
- Selenoamino acid metabolism: 4, 8
- Zeatin biosynthesis: 3, 3
- Methane metabolism: 3, 3
- Tetrahydrobiopterin metabolism: 3, 3
- Bile acid metabolism: 3, 8
- Geraniol degradation: 3, 8
- Sphingolipid metabolism: 3, 3
- Fatty acid biosynthesis: 3, 4
- Naphthalene degradation: 3, 1
- ROS detoxification: 3, 9
- Polycyclic aromatic hydrocarbon degradation: 2, 1
- Benzoate degradation: 2, 2
- Toluene degradation: 2, 5
- Aminobenzoate degradation: 2, 5
- Plant polysaccharide degradation: 2, 2
- Steroid metabolism: 2, 5
- N-glycan degradation: 2, 1
- Atrazine degradation: 2, 4
- C5-branched dibasic acid metabolism: 2, 4
- Oxidative phosphorylation: 2, 6
- Nicotine degradation: 2, 2
- tRNA Charging: 2, 3
- Taurine and hypotaurine metabolism: 2, 3
- Histone phosphorylation: 2, 4
- Limonene and pinene degradation: 2, 2
- Nitrogen metabolism: 2, 1
- Others: 2, 4
- Arachidonic acid metabolism: 1, 1
- Biosynthesis of siderophore group nonribosomal peptides: 1, 1
- Lipopolysaccharide biosynthesis: 1, 2
- Cyanoamino acid metabolism: 1, 4
- Lipoate metabolism: 1, 2
- Isoquinoline alkaloid biosynthesis: 1, 2
- Bile acid synthesis: 1, 3